Organism: Panicum virgatum
Source: PlantRegMap (part 9 of 13)

Genes with the motif in their promoter, continued:
Pavir.6NG281600, Pavir.6NG281700, Pavir.6NG283000, Pavir.6NG283200, Pavir.6NG283600, Pavir.6NG283900, Pavir.6NG284000, Pavir.6NG284300, Pavir.6NG284400, Pavir.6NG284700, Pavir.6NG285300, Pavir.6NG285500, Pavir.6NG286200, Pavir.6NG286400, Pavir.6NG287200, Pavir.6NG288100, Pavir.6NG288600, Pavir.6NG289200, Pavir.6NG289400, Pavir.6NG289800, Pavir.6NG290000, Pavir.6NG290400, Pavir.6NG290900, Pavir.6NG291200, Pavir.6NG291500,
Pavir.6NG291900, Pavir.6NG292100, Pavir.6NG292200, Pavir.6NG293000, Pavir.6NG293200, Pavir.6NG293900, Pavir.6NG295000, Pavir.6NG295100, Pavir.6NG295700, Pavir.6NG295800, Pavir.6NG296200, Pavir.6NG296500, Pavir.6NG296600, Pavir.6NG296800, Pavir.6NG297200, Pavir.6NG297300, Pavir.6NG297500, Pavir.6NG297600, Pavir.6NG299000, Pavir.6NG299500, Pavir.6NG300200, Pavir.6NG300300, Pavir.6NG300800, Pavir.6NG300900, Pavir.6NG301300,
Pavir.6NG301400, Pavir.6NG302000, Pavir.6NG302400, Pavir.6NG302700, Pavir.6NG303000, Pavir.6NG303400, Pavir.6NG303900, Pavir.6NG304300, Pavir.6NG304400, Pavir.6NG306000, Pavir.6NG306200, Pavir.6NG306300, Pavir.6NG306400, Pavir.6NG306600, Pavir.6NG307100, Pavir.6NG307200, Pavir.6NG307600, Pavir.6NG307700, Pavir.6NG308100, Pavir.6NG308200, Pavir.6NG308600, Pavir.6NG308900, Pavir.6NG309500, Pavir.6NG310000, Pavir.6NG310300,
Pavir.6NG311100, Pavir.6NG311500, Pavir.6NG311700, Pavir.6NG312700, Pavir.6NG313000, Pavir.6NG313400, Pavir.6NG314100, Pavir.6NG314200, Pavir.6NG314300, Pavir.6NG314600, Pavir.6NG314700, Pavir.6NG315100, Pavir.6NG315400, Pavir.6NG315900, Pavir.6NG316000, Pavir.6NG316100, Pavir.6NG316300, Pavir.6NG316500, Pavir.6NG316600, Pavir.6NG316900, Pavir.6NG317000, Pavir.6NG317500, Pavir.6NG317600, Pavir.6NG318100, Pavir.6NG318800,
Pavir.6NG318900, Pavir.6NG320200, Pavir.6NG321100, Pavir.6NG321700, Pavir.6NG321800, Pavir.6NG321900, Pavir.6NG322800, Pavir.6NG323200, Pavir.6NG323400, Pavir.6NG324300, Pavir.6NG324500, Pavir.6NG325600, Pavir.6NG326400, Pavir.6NG326800, Pavir.6NG327100, Pavir.6NG327200, Pavir.6NG327300, Pavir.6NG327500, Pavir.6NG328300, Pavir.6NG328700, Pavir.6NG329000, Pavir.6NG329200, Pavir.6NG329300, Pavir.6NG329500, Pavir.6NG329700,
Pavir.6NG329900, Pavir.6NG330000, Pavir.6NG331300, Pavir.6NG331600, Pavir.6NG331700, Pavir.6NG332000, Pavir.6NG332200, Pavir.6NG332600, Pavir.6NG333600, Pavir.6NG334100, Pavir.6NG334500, Pavir.6NG335500, Pavir.6NG335900, Pavir.6NG336000, Pavir.6NG336300, Pavir.6NG337700, Pavir.6NG338400, Pavir.6NG339200, Pavir.6NG339600, Pavir.6NG339700, Pavir.6NG339800, Pavir.6NG339900, Pavir.6NG340000, Pavir.6NG340200, Pavir.6NG340300,
Pavir.6NG340500, Pavir.6NG340600, Pavir.6NG341200, Pavir.6NG341600, Pavir.6NG341700, Pavir.6NG342000, Pavir.6NG342100, Pavir.6NG342200, Pavir.6NG342500, Pavir.6NG344100, Pavir.6NG344300, Pavir.6NG344900, Pavir.6NG345300, Pavir.6NG345400, Pavir.6NG346200, Pavir.6NG346600, Pavir.6NG347200, Pavir.6NG349100, Pavir.6NG349200, Pavir.6NG349400, Pavir.6NG349900, Pavir.6NG350000, Pavir.6NG350600, Pavir.6NG350700, Pavir.6NG350800,
Pavir.6NG350900, Pavir.6NG351500, Pavir.6NG351800, Pavir.6NG352100, Pavir.6NG352200, Pavir.6NG352500, Pavir.6NG352600, Pavir.6NG352900, Pavir.6NG353100, Pavir.6NG353200, Pavir.6NG353400, Pavir.6NG353600, Pavir.6NG353700, Pavir.6NG354000, Pavir.6NG354600, Pavir.6NG355000, Pavir.6NG355200, Pavir.6NG355400, Pavir.6NG355500, Pavir.6NG356000, Pavir.6NG356100, Pavir.6NG356200, Pavir.6NG356700, Pavir.6NG358300, Pavir.6NG358800,
Pavir.6NG358900, Pavir.6NG359200, Pavir.6NG359500, Pavir.6NG360300, Pavir.6NG360400, Pavir.6NG360600, Pavir.6NG361000, Pavir.6NG362000, Pavir.6NG362700, Pavir.6NG362900, Pavir.6NG364200, Pavir.6NG364300, Pavir.6NG364800, Pavir.6NG365000, Pavir.6NG365200, Pavir.6NG367100, Pavir.6NG367200, Pavir.6NG367400, Pavir.6NG369300, Pavir.6NG370000, Pavir.6NG371200, Pavir.6NG372000, Pavir.7KG000300, Pavir.7KG000400, Pavir.7KG000800,
Pavir.7KG001700, Pavir.7KG001800, Pavir.7KG003400, Pavir.7KG004400, Pavir.7KG004500, Pavir.7KG004800, Pavir.7KG005400, Pavir.7KG005900, Pavir.7KG006200, Pavir.7KG006500, Pavir.7KG006800, Pavir.7KG007500, Pavir.7KG007600, Pavir.7KG007900, Pavir.7KG008100, Pavir.7KG008200, Pavir.7KG008500, Pavir.7KG008600, Pavir.7KG008900, Pavir.7KG009600, Pavir.7KG009700, Pavir.7KG010200, Pavir.7KG010300, Pavir.7KG011700, Pavir.7KG012600,
Pavir.7KG012700, Pavir.7KG013100, Pavir.7KG013300, Pavir.7KG014000, Pavir.7KG014300, Pavir.7KG015700, Pavir.7KG016200, Pavir.7KG016300, Pavir.7KG017200, Pavir.7KG017700, Pavir.7KG018200, Pavir.7KG019100, Pavir.7KG020500, Pavir.7KG020600, Pavir.7KG021000, Pavir.7KG021700, Pavir.7KG022100, Pavir.7KG023200, Pavir.7KG023700, Pavir.7KG024300, Pavir.7KG024500, Pavir.7KG024700, Pavir.7KG025400, Pavir.7KG026400, Pavir.7KG026500,
Pavir.7KG027200, Pavir.7KG032900, Pavir.7KG033100, Pavir.7KG033300, Pavir.7KG034400, Pavir.7KG034600, Pavir.7KG035100, Pavir.7KG035500, Pavir.7KG035600, Pavir.7KG035800, Pavir.7KG036700, Pavir.7KG038000, Pavir.7KG038300, Pavir.7KG038600, Pavir.7KG039000, Pavir.7KG039800, Pavir.7KG040000, Pavir.7KG041700, Pavir.7KG042000, Pavir.7KG042200, Pavir.7KG044200, Pavir.7KG044600, Pavir.7KG045000, Pavir.7KG045100, Pavir.7KG045200,
Pavir.7KG045300, Pavir.7KG045400, Pavir.7KG045900, Pavir.7KG046300, Pavir.7KG046800, Pavir.7KG047600, Pavir.7KG047800, Pavir.7KG047900, Pavir.7KG048200, Pavir.7KG048900, Pavir.7KG049000, Pavir.7KG049200, Pavir.7KG049300, Pavir.7KG049900, Pavir.7KG050400, Pavir.7KG050900, Pavir.7KG051100, Pavir.7KG054300, Pavir.7KG055100, Pavir.7KG058500, Pavir.7KG059000, Pavir.7KG059700, Pavir.7KG059800, Pavir.7KG060800, Pavir.7KG061600,
Pavir.7KG061700, Pavir.7KG062000, Pavir.7KG062600, Pavir.7KG063900, Pavir.7KG065000, Pavir.7KG065100, Pavir.7KG065300, Pavir.7KG066900, Pavir.7KG067800, Pavir.7KG067900, Pavir.7KG068600, Pavir.7KG069100, Pavir.7KG069800, Pavir.7KG070100, Pavir.7KG070200, Pavir.7KG070300, Pavir.7KG071300, Pavir.7KG072300, Pavir.7KG072500, Pavir.7KG072800, Pavir.7KG074600, Pavir.7KG075300, Pavir.7KG076000, Pavir.7KG076200, Pavir.7KG076600,
Pavir.7KG077100, Pavir.7KG077200, Pavir.7KG077400, Pavir.7KG078800, Pavir.7KG078900, Pavir.7KG079100, Pavir.7KG079500, Pavir.7KG079800, Pavir.7KG080700, Pavir.7KG081300, Pavir.7KG082100, Pavir.7KG082300, Pavir.7KG082400, Pavir.7KG082700, Pavir.7KG083200, Pavir.7KG083500, Pavir.7KG083700, Pavir.7KG083800, Pavir.7KG083900, Pavir.7KG084800, Pavir.7KG085300, Pavir.7KG085500, Pavir.7KG085600, Pavir.7KG086800, Pavir.7KG087000,
Pavir.7KG087400, Pavir.7KG087500, Pavir.7KG088500, Pavir.7KG088600, Pavir.7KG089100, Pavir.7KG091100, Pavir.7KG093400, Pavir.7KG093700, Pavir.7KG094300, Pavir.7KG095000, Pavir.7KG095300, Pavir.7KG097000, Pavir.7KG098000, Pavir.7KG098900, Pavir.7KG099100, Pavir.7KG100000, Pavir.7KG100100, Pavir.7KG101300, Pavir.7KG103000, Pavir.7KG103400, Pavir.7KG103900, Pavir.7KG104000, Pavir.7KG104400, Pavir.7KG104600, Pavir.7KG105500,
Pavir.7KG106700, Pavir.7KG108400, Pavir.7KG109700, Pavir.7KG110000, Pavir.7KG110300, Pavir.7KG110400, Pavir.7KG110500, Pavir.7KG111300, Pavir.7KG111900, Pavir.7KG112000, Pavir.7KG112200, Pavir.7KG112900, Pavir.7KG113400, Pavir.7KG113800, Pavir.7KG113900, Pavir.7KG114200, Pavir.7KG115300, Pavir.7KG117400, Pavir.7KG118300, Pavir.7KG118800, Pavir.7KG119300, Pavir.7KG119500, Pavir.7KG120400, Pavir.7KG120500, Pavir.7KG120600,
Pavir.7KG121400, Pavir.7KG121500, Pavir.7KG121600, Pavir.7KG122200, Pavir.7KG122400, Pavir.7KG122500, Pavir.7KG122600, Pavir.7KG122700, Pavir.7KG123300, Pavir.7KG123500, Pavir.7KG123900, Pavir.7KG124100, Pavir.7KG126800, Pavir.7KG127000, Pavir.7KG127100, Pavir.7KG127400, Pavir.7KG127800, Pavir.7KG128000, Pavir.7KG128200, Pavir.7KG128500, Pavir.7KG128800, Pavir.7KG129400, Pavir.7KG129500, Pavir.7KG129600, Pavir.7KG130800,
Pavir.7KG130900, Pavir.7KG131000, Pavir.7KG131100, Pavir.7KG131600, Pavir.7KG131700, Pavir.7KG132200, Pavir.7KG132600, Pavir.7KG133200, Pavir.7KG133800, Pavir.7KG134300, Pavir.7KG134600, Pavir.7KG134900, Pavir.7KG136100, Pavir.7KG136300, Pavir.7KG137700, Pavir.7KG137800, Pavir.7KG138900, Pavir.7KG139400, Pavir.7KG139500, Pavir.7KG139900, Pavir.7KG140200, Pavir.7KG140500, Pavir.7KG141000, Pavir.7KG141800, Pavir.7KG142500,
Pavir.7KG143400, Pavir.7KG143800, Pavir.7KG143900, Pavir.7KG145200, Pavir.7KG145500, Pavir.7KG145900, Pavir.7KG146000, Pavir.7KG146100, Pavir.7KG146800, Pavir.7KG146900, Pavir.7KG147100, Pavir.7KG148000, Pavir.7KG148100, Pavir.7KG148300, Pavir.7KG149200, Pavir.7KG149300, Pavir.7KG149700, Pavir.7KG149900, Pavir.7KG150100, Pavir.7KG150500, Pavir.7KG151000, Pavir.7KG151600, Pavir.7KG151800, Pavir.7KG152600, Pavir.7KG152800,
Pavir.7KG153400, Pavir.7KG154000, Pavir.7KG154500, Pavir.7KG154800, Pavir.7KG155800, Pavir.7KG156200, Pavir.7KG156600, Pavir.7KG157400, Pavir.7KG157900, Pavir.7KG158200, Pavir.7KG158400, Pavir.7KG158500, Pavir.7KG159300, Pavir.7KG159400, Pavir.7KG159800, Pavir.7KG161100, Pavir.7KG162300, Pavir.7KG162400, Pavir.7KG162500, Pavir.7KG162700, Pavir.7KG162800, Pavir.7KG163100, Pavir.7KG163200, Pavir.7KG163400, Pavir.7KG164200,
Pavir.7KG164500, Pavir.7KG164600, Pavir.7KG164800, Pavir.7KG164900, Pavir.7KG165400, Pavir.7KG165500, Pavir.7KG166800, Pavir.7KG167200, Pavir.7KG168300, Pavir.7KG169000, Pavir.7KG170000, Pavir.7KG170100, Pavir.7KG170600, Pavir.7KG171700, Pavir.7KG171800, Pavir.7KG171900, Pavir.7KG172200, Pavir.7KG172500, Pavir.7KG172700, Pavir.7KG173500, Pavir.7KG173800, Pavir.7KG173900, Pavir.7KG174500, Pavir.7KG174600, Pavir.7KG175100,
Pavir.7KG175400, Pavir.7KG175900, Pavir.7KG176400, Pavir.7KG176500, Pavir.7KG176600, Pavir.7KG177500, Pavir.7KG178300, Pavir.7KG178600, Pavir.7KG178800, Pavir.7KG178900, Pavir.7KG179300, Pavir.7KG179500, Pavir.7KG179800, Pavir.7KG181000, Pavir.7KG181100, Pavir.7KG181200, Pavir.7KG181400, Pavir.7KG183200, Pavir.7KG184400, Pavir.7KG185900, Pavir.7KG186100, Pavir.7KG186200, Pavir.7KG186700, Pavir.7KG187700, Pavir.7KG187900,
Pavir.7KG188100, Pavir.7KG188500, Pavir.7KG189300, Pavir.7KG190400, Pavir.7KG190600, Pavir.7KG190700, Pavir.7KG190900, Pavir.7KG191200, Pavir.7KG191400, Pavir.7KG192200, Pavir.7KG193700, Pavir.7KG195100, Pavir.7KG195200, Pavir.7KG195500, Pavir.7KG195600, Pavir.7KG197100, Pavir.7KG197500, Pavir.7KG197600, Pavir.7KG198600, Pavir.7KG200900, Pavir.7KG201000, Pavir.7KG201200, Pavir.7KG201300, Pavir.7KG201400, Pavir.7KG202100,
Pavir.7KG202300, Pavir.7KG202400, Pavir.7KG202600, Pavir.7KG202900, Pavir.7KG203000, Pavir.7KG203300, Pavir.7KG203800, Pavir.7KG204400, Pavir.7KG204500, Pavir.7KG204800, Pavir.7KG204900, Pavir.7KG205700, Pavir.7KG205800, Pavir.7KG206100, Pavir.7KG206400, Pavir.7KG206500, Pavir.7KG206700, Pavir.7KG206800, Pavir.7KG207500, Pavir.7KG208100, Pavir.7KG209000, Pavir.7KG209500, Pavir.7KG210500, Pavir.7KG210700, Pavir.7KG210800,
Pavir.7KG211300, Pavir.7KG211400, Pavir.7KG212100, Pavir.7KG212600, Pavir.7KG212700, Pavir.7KG214100, Pavir.7KG214900, Pavir.7KG217300, Pavir.7KG217400, Pavir.7KG217800, Pavir.7KG218000, Pavir.7KG218100, Pavir.7KG218200, Pavir.7KG218600, Pavir.7KG219800, Pavir.7KG220000, Pavir.7KG220900, Pavir.7KG221300, Pavir.7KG221500, Pavir.7KG222000, Pavir.7KG223000, Pavir.7KG223300, Pavir.7KG223600, Pavir.7KG223800, Pavir.7KG224100,
Pavir.7KG224700, Pavir.7KG225400, Pavir.7KG225700, Pavir.7KG226700, Pavir.7KG228100, Pavir.7KG228300, Pavir.7KG228600, Pavir.7KG229300, Pavir.7KG229500, Pavir.7KG229800, Pavir.7KG230000, Pavir.7KG230400, Pavir.7KG230700, Pavir.7KG230800, Pavir.7KG231500, Pavir.7KG231700, Pavir.7KG232200, Pavir.7KG232300, Pavir.7KG234400, Pavir.7KG234500, Pavir.7KG234700, Pavir.7KG234900, Pavir.7KG235200, Pavir.7KG235300, Pavir.7KG236500,
Pavir.7KG236700, Pavir.7KG237100, Pavir.7KG238000, Pavir.7KG238400, Pavir.7KG240700, Pavir.7KG240800, Pavir.7KG241700, Pavir.7KG241900, Pavir.7KG242200, Pavir.7KG242300, Pavir.7KG242800, Pavir.7KG243100, Pavir.7KG243200, Pavir.7KG244100, Pavir.7KG244400, Pavir.7KG245400, Pavir.7KG245500, Pavir.7KG245600, Pavir.7KG245700, Pavir.7KG246200, Pavir.7KG246400, Pavir.7KG247300, Pavir.7KG247400, Pavir.7KG247500, Pavir.7KG247600,
Pavir.7KG248300, Pavir.7KG248700, Pavir.7KG249500, Pavir.7KG249700, Pavir.7KG252000, Pavir.7KG252200, Pavir.7KG252500, Pavir.7KG253500, Pavir.7KG254200, Pavir.7KG254800, Pavir.7KG254900, Pavir.7KG256600, Pavir.7KG257700, Pavir.7KG258000, Pavir.7KG258300, Pavir.7KG258400, Pavir.7KG258700, Pavir.7KG259100, Pavir.7KG259200, Pavir.7KG259300, Pavir.7KG259900, Pavir.7KG260000, Pavir.7KG260100, Pavir.7KG260700, Pavir.7KG262700,
Pavir.7KG262800, Pavir.7KG264100, Pavir.7KG264800, Pavir.7KG264900, Pavir.7KG265000, Pavir.7KG265100, Pavir.7KG266500, Pavir.7KG266700, Pavir.7KG266800, Pavir.7KG268700, Pavir.7KG269500, Pavir.7KG271300, Pavir.7KG271400, Pavir.7KG271600, Pavir.7KG272200, Pavir.7KG272300, Pavir.7KG273000, Pavir.7KG274200, Pavir.7KG274400, Pavir.7KG274900, Pavir.7KG275100, Pavir.7KG275400, Pavir.7KG275900, Pavir.7KG276600, Pavir.7KG277300,
Pavir.7KG277600, Pavir.7KG278500, Pavir.7KG279200, Pavir.7KG279600, Pavir.7KG279700, Pavir.7KG279800, Pavir.7KG280600, Pavir.7KG281100, Pavir.7KG281700, Pavir.7KG282100, Pavir.7KG284100, Pavir.7KG284400, Pavir.7KG286200, Pavir.7KG286500, Pavir.7KG286800, Pavir.7KG287400, Pavir.7KG287500, Pavir.7KG288800, Pavir.7KG289200, Pavir.7KG289300, Pavir.7KG289800, Pavir.7KG290300, Pavir.7KG290800, Pavir.7KG292300, Pavir.7KG292400,
Pavir.7KG292800, Pavir.7KG293000, Pavir.7KG294200, Pavir.7KG294400, Pavir.7KG294800, Pavir.7KG295200, Pavir.7KG295400, Pavir.7KG295900, Pavir.7KG296600, Pavir.7KG296700, Pavir.7KG297100, Pavir.7KG297200, Pavir.7KG299000, Pavir.7KG299100, Pavir.7KG299900, Pavir.7KG300300, Pavir.7KG301000, Pavir.7KG301600, Pavir.7KG301700, Pavir.7KG303300, Pavir.7KG303600, Pavir.7KG304500, Pavir.7KG305300, Pavir.7KG306000, Pavir.7KG306100,
Pavir.7KG306300, Pavir.7KG306400, Pavir.7KG307200, Pavir.7KG307400, Pavir.7KG307500, Pavir.7KG307800, Pavir.7KG308100, Pavir.7KG308300, Pavir.7KG309000, Pavir.7KG309700, Pavir.7KG309800, Pavir.7KG310300, Pavir.7KG310400, Pavir.7KG310700, Pavir.7KG310900, Pavir.7KG311200, Pavir.7KG313100, Pavir.7KG313800, Pavir.7KG314000, Pavir.7KG314200, Pavir.7KG314300, Pavir.7KG314500, Pavir.7KG314600, Pavir.7KG315000, Pavir.7KG316000,
Pavir.7KG316700, Pavir.7KG317100, Pavir.7KG317300, Pavir.7KG317400, Pavir.7KG318900, Pavir.7KG319200, Pavir.7KG319900, Pavir.7KG321200, Pavir.7KG321300, Pavir.7KG321600, Pavir.7KG321700, Pavir.7KG322100, Pavir.7KG322200, Pavir.7KG323200, Pavir.7KG323400, Pavir.7KG324100, Pavir.7KG324200, Pavir.7KG324800, Pavir.7KG324900, Pavir.7KG325200, Pavir.7KG325800, Pavir.7KG326200, Pavir.7KG326600, Pavir.7KG326900, Pavir.7KG327600,
Pavir.7KG327700, Pavir.7KG327800, Pavir.7KG327900, Pavir.7KG328300, Pavir.7KG329300, Pavir.7KG329400, Pavir.7KG329500, Pavir.7KG329800, Pavir.7KG330300, Pavir.7KG331300, Pavir.7KG331400, Pavir.7KG331600, Pavir.7KG332000, Pavir.7KG332700, Pavir.7KG333300, Pavir.7KG333500, Pavir.7KG334000, Pavir.7KG336100, Pavir.7KG337800, Pavir.7KG338200, Pavir.7KG338600, Pavir.7KG338700, Pavir.7KG339300, Pavir.7KG340900, Pavir.7KG341400,
Pavir.7KG341500, Pavir.7KG341600, Pavir.7KG342200, Pavir.7KG342600, Pavir.7KG342800, Pavir.7KG343000, Pavir.7KG343900, Pavir.7KG344600, Pavir.7KG345700, Pavir.7KG345900, Pavir.7KG347300, Pavir.7KG347400, Pavir.7KG347700, Pavir.7KG347800, Pavir.7KG347900, Pavir.7KG348000, Pavir.7KG348700, Pavir.7KG349200, Pavir.7KG349900, Pavir.7KG350200, Pavir.7KG350300, Pavir.7KG350400, Pavir.7KG350500, Pavir.7KG351900, Pavir.7KG352800,
Pavir.7KG353200, Pavir.7KG354000, Pavir.7KG354100, Pavir.7KG356300, Pavir.7KG356700, Pavir.7KG356800, Pavir.7KG356900, Pavir.7KG357900, Pavir.7KG359500, Pavir.7KG360100, Pavir.7KG360200, Pavir.7KG360500, Pavir.7KG360600, Pavir.7KG360700, Pavir.7KG361000, Pavir.7KG361200, Pavir.7KG361400, Pavir.7KG361500, Pavir.7KG363200, Pavir.7KG363300, Pavir.7KG363500, Pavir.7KG363600, Pavir.7KG363800, Pavir.7KG364000, Pavir.7KG364100,
Pavir.7KG364700, Pavir.7KG365200, Pavir.7KG365300, Pavir.7KG365600, Pavir.7KG366400, Pavir.7KG366700, Pavir.7KG366800, Pavir.7KG367500, Pavir.7KG367700, Pavir.7KG368700, Pavir.7KG368800, Pavir.7KG368900, Pavir.7KG369100, Pavir.7KG369400, Pavir.7KG369600, Pavir.7KG369900, Pavir.7KG370100, Pavir.7KG371300, Pavir.7KG371600, Pavir.7KG371900, Pavir.7KG373100, Pavir.7KG373200, Pavir.7KG373300, Pavir.7KG373700, Pavir.7KG373800,
Pavir.7KG374900, Pavir.7KG375500, Pavir.7KG375600, Pavir.7KG375700, Pavir.7KG376000, Pavir.7KG376400, Pavir.7KG376700, Pavir.7KG377300, Pavir.7KG377600, Pavir.7KG377700, Pavir.7KG378000, Pavir.7KG378900, Pavir.7KG379700, Pavir.7KG379800, Pavir.7KG379900, Pavir.7KG380000, Pavir.7KG380300, Pavir.7KG380900, Pavir.7KG381200, Pavir.7KG381500, Pavir.7KG382000, Pavir.7KG382300, Pavir.7KG383800, Pavir.7KG384700, Pavir.7KG385300,
Pavir.7KG386500, Pavir.7KG388200, Pavir.7KG390900, Pavir.7KG391000, Pavir.7KG391500, Pavir.7KG391800, Pavir.7KG392900, Pavir.7KG393400, Pavir.7KG393500, Pavir.7KG393600, Pavir.7KG393700, Pavir.7KG393900, Pavir.7KG394500, Pavir.7KG395200, Pavir.7KG397300, Pavir.7KG399400, Pavir.7KG400200, Pavir.7KG403800, Pavir.7KG403900, Pavir.7KG404000, Pavir.7KG404100, Pavir.7KG404700, Pavir.7KG405200, Pavir.7KG405700, Pavir.7KG405900,
Pavir.7KG406000, Pavir.7KG407300, Pavir.7KG407700, Pavir.7KG408200, Pavir.7KG408600, Pavir.7KG408800, Pavir.7KG409000, Pavir.7KG410100, Pavir.7KG410500, Pavir.7KG410700, Pavir.7KG410900, Pavir.7KG412100, Pavir.7KG412600, Pavir.7KG412700, Pavir.7KG413600, Pavir.7KG414600, Pavir.7KG415100, Pavir.7KG416000, Pavir.7KG416100, Pavir.7KG416900, Pavir.7KG417700, Pavir.7KG418200, Pavir.7KG418500, Pavir.7KG418900, Pavir.7KG419100,
Pavir.7KG419200, Pavir.7KG420200, Pavir.7KG420600, Pavir.7KG421200, Pavir.7KG421700, Pavir.7KG422600, Pavir.7KG422900, Pavir.7KG424900, Pavir.7KG425000, Pavir.7KG425100, Pavir.7KG427300, Pavir.7KG428000, Pavir.7KG428100, Pavir.7KG428900, Pavir.7KG429100, Pavir.7KG429200, Pavir.7KG430800, Pavir.7KG431600, Pavir.7KG431800, Pavir.7KG431900, Pavir.7KG432100, Pavir.7KG432800, Pavir.7KG432900, Pavir.7KG433000, Pavir.7KG433100,
Pavir.7KG433200, Pavir.7KG433600, Pavir.7KG434800, Pavir.7NG000100, Pavir.7NG001500, Pavir.7NG002100, Pavir.7NG002900, Pavir.7NG003000, Pavir.7NG003500, Pavir.7NG003700, Pavir.7NG004200, Pavir.7NG005100, Pavir.7NG005200, Pavir.7NG005600, Pavir.7NG005700, Pavir.7NG005900, Pavir.7NG006000, Pavir.7NG007200, Pavir.7NG007900, Pavir.7NG008100, Pavir.7NG008300, Pavir.7NG008700, Pavir.7NG008800, Pavir.7NG009100, Pavir.7NG010100,
Pavir.7NG010400, Pavir.7NG010900, Pavir.7NG011000, Pavir.7NG011500, Pavir.7NG011600, Pavir.7NG013100, Pavir.7NG014300, Pavir.7NG014400, Pavir.7NG015300, Pavir.7NG016500, Pavir.7NG017200, Pavir.7NG017600, Pavir.7NG017700, Pavir.7NG019000, Pavir.7NG019300, Pavir.7NG019500, Pavir.7NG020000, Pavir.7NG020400, Pavir.7NG020700, Pavir.7NG021000, Pavir.7NG021600, Pavir.7NG021700, Pavir.7NG022400, Pavir.7NG022500, Pavir.7NG024200,
Pavir.7NG024500, Pavir.7NG025100, Pavir.7NG025500, Pavir.7NG028200, Pavir.7NG028400, Pavir.7NG029600, Pavir.7NG029700, Pavir.7NG030100, Pavir.7NG030200, Pavir.7NG030300, Pavir.7NG030800, Pavir.7NG031600, Pavir.7NG032800, Pavir.7NG033000, Pavir.7NG033800, Pavir.7NG033900, Pavir.7NG034800, Pavir.7NG036600, Pavir.7NG037400, Pavir.7NG038000, Pavir.7NG038100, Pavir.7NG038700, Pavir.7NG039200, Pavir.7NG039800, Pavir.7NG040700,
Pavir.7NG041400, Pavir.7NG041600, Pavir.7NG041800, Pavir.7NG042000, Pavir.7NG042200, Pavir.7NG043600, Pavir.7NG044600, Pavir.7NG045100, Pavir.7NG045700, Pavir.7NG046900, Pavir.7NG047000, Pavir.7NG047100, Pavir.7NG047700, Pavir.7NG047800, Pavir.7NG048100, Pavir.7NG049000, Pavir.7NG051400, Pavir.7NG052700, Pavir.7NG053100, Pavir.7NG053200, Pavir.7NG053400, Pavir.7NG053600, Pavir.7NG054500, Pavir.7NG054600, Pavir.7NG056200,
Pavir.7NG056400, Pavir.7NG058000, Pavir.7NG058300, Pavir.7NG058400, Pavir.7NG060300, Pavir.7NG061800, Pavir.7NG062900, Pavir.7NG063600, Pavir.7NG064000, Pavir.7NG064100, Pavir.7NG064300, Pavir.7NG065000, Pavir.7NG065700, Pavir.7NG066100, Pavir.7NG066600, Pavir.7NG067200, Pavir.7NG068700, Pavir.7NG069100, Pavir.7NG069200, Pavir.7NG070600, Pavir.7NG072300, Pavir.7NG073100, Pavir.7NG073600, Pavir.7NG075200, Pavir.7NG076000,
Pavir.7NG076800, Pavir.7NG078000, Pavir.7NG078200, Pavir.7NG078300, Pavir.7NG079100, Pavir.7NG079300, Pavir.7NG079500, Pavir.7NG080400, Pavir.7NG080600, Pavir.7NG080800, Pavir.7NG081300, Pavir.7NG081400, Pavir.7NG082600, Pavir.7NG082700, Pavir.7NG083700, Pavir.7NG084100, Pavir.7NG084200, Pavir.7NG084700, Pavir.7NG084800, Pavir.7NG085500, Pavir.7NG085700, Pavir.7NG086400, Pavir.7NG087700, Pavir.7NG087900, Pavir.7NG088000,
Pavir.7NG088900, Pavir.7NG089500, Pavir.7NG091200, Pavir.7NG093300, Pavir.7NG093700, Pavir.7NG095400, Pavir.7NG095900, Pavir.7NG096000, Pavir.7NG096300, Pavir.7NG097000, Pavir.7NG097600, Pavir.7NG098100, Pavir.7NG098300, Pavir.7NG098500, Pavir.7NG098600, Pavir.7NG098900, Pavir.7NG099400, Pavir.7NG099500, Pavir.7NG099600, Pavir.7NG101200, Pavir.7NG102700, Pavir.7NG102800, Pavir.7NG103100, Pavir.7NG103600, Pavir.7NG103700,
Pavir.7NG103800, Pavir.7NG106900, Pavir.7NG107500, Pavir.7NG108300, Pavir.7NG108600, Pavir.7NG109700, Pavir.7NG110100, Pavir.7NG110200, Pavir.7NG110700, Pavir.7NG111000, Pavir.7NG111100, Pavir.7NG111600, Pavir.7NG112000, Pavir.7NG113000, Pavir.7NG113400, Pavir.7NG113500, Pavir.7NG113600, Pavir.7NG113900, Pavir.7NG114200, Pavir.7NG115400, Pavir.7NG116400, Pavir.7NG117200, Pavir.7NG117300, Pavir.7NG117900, Pavir.7NG118000,
Pavir.7NG118500, Pavir.7NG119600, Pavir.7NG119900, Pavir.7NG120100, Pavir.7NG120500, Pavir.7NG121000, Pavir.7NG121100, Pavir.7NG121300, Pavir.7NG121400, Pavir.7NG122100, Pavir.7NG122200, Pavir.7NG122900, Pavir.7NG123000, Pavir.7NG124600, Pavir.7NG126200, Pavir.7NG126300, Pavir.7NG126600, Pavir.7NG126700, Pavir.7NG126800, Pavir.7NG127200, Pavir.7NG127300, Pavir.7NG127700, Pavir.7NG128400, Pavir.7NG129000, Pavir.7NG129300,
Pavir.7NG129700, Pavir.7NG130100, Pavir.7NG130300, Pavir.7NG130400, Pavir.7NG130500, Pavir.7NG130600, Pavir.7NG131500, Pavir.7NG132200, Pavir.7NG134200, Pavir.7NG134400, Pavir.7NG134600, Pavir.7NG134900, Pavir.7NG135700, Pavir.7NG136300, Pavir.7NG137500, Pavir.7NG137600, Pavir.7NG138000, Pavir.7NG138400, Pavir.7NG139300, Pavir.7NG139800, Pavir.7NG140100, Pavir.7NG140300, Pavir.7NG140400, Pavir.7NG140700, Pavir.7NG141100,
Pavir.7NG141300, Pavir.7NG141700, Pavir.7NG141800, Pavir.7NG142000, Pavir.7NG142200, Pavir.7NG142700, Pavir.7NG143500, Pavir.7NG143600, Pavir.7NG143800, Pavir.7NG144200, Pavir.7NG145200, Pavir.7NG145300, Pavir.7NG146500, Pavir.7NG146800, Pavir.7NG147100, Pavir.7NG148400, Pavir.7NG148800, Pavir.7NG149600, Pavir.7NG152600, Pavir.7NG153000, Pavir.7NG154400, Pavir.7NG154700, Pavir.7NG155100, Pavir.7NG155200, Pavir.7NG156800,
Pavir.7NG157200, Pavir.7NG157300, Pavir.7NG157400, Pavir.7NG157900, Pavir.7NG159600, Pavir.7NG160600, Pavir.7NG161000, Pavir.7NG161700, Pavir.7NG162500, Pavir.7NG162700, Pavir.7NG163100, Pavir.7NG163300, Pavir.7NG163600, Pavir.7NG163700, Pavir.7NG165800, Pavir.7NG166700, Pavir.7NG166900, Pavir.7NG167100, Pavir.7NG168100, Pavir.7NG169200, Pavir.7NG170500, Pavir.7NG170600, Pavir.7NG171000, Pavir.7NG171300, Pavir.7NG171600,
Pavir.7NG172400, Pavir.7NG172500, Pavir.7NG173900, Pavir.7NG174700, Pavir.7NG174800, Pavir.7NG175700, Pavir.7NG177300, Pavir.7NG177500, Pavir.7NG178000, Pavir.7NG178800, Pavir.7NG181000, Pavir.7NG181600, Pavir.7NG181800, Pavir.7NG183000, Pavir.7NG183700, Pavir.7NG183800, Pavir.7NG184100, Pavir.7NG184300, Pavir.7NG184900, Pavir.7NG185000, Pavir.7NG185400, Pavir.7NG186500, Pavir.7NG186900, Pavir.7NG187000, Pavir.7NG187500,
Pavir.7NG187800, Pavir.7NG189100, Pavir.7NG189200, Pavir.7NG189600, Pavir.7NG189700, Pavir.7NG190200, Pavir.7NG190600, Pavir.7NG190700, Pavir.7NG190800, Pavir.7NG190900, Pavir.7NG191800, Pavir.7NG192300, Pavir.7NG192800, Pavir.7NG192900, Pavir.7NG193000, Pavir.7NG193100, Pavir.7NG193800, Pavir.7NG194100, Pavir.7NG195400, Pavir.7NG195500, Pavir.7NG196300, Pavir.7NG196700, Pavir.7NG197900, Pavir.7NG199100, Pavir.7NG199400,
Pavir.7NG199600, Pavir.7NG201100, Pavir.7NG201200, Pavir.7NG201400, Pavir.7NG201500, Pavir.7NG201700, Pavir.7NG201800, Pavir.7NG202000, Pavir.7NG202300, Pavir.7NG202400, Pavir.7NG202500, Pavir.7NG202700, Pavir.7NG203200, Pavir.7NG203400, Pavir.7NG204100, Pavir.7NG204500, Pavir.7NG205000, Pavir.7NG205100, Pavir.7NG205300, Pavir.7NG205500, Pavir.7NG206900, Pavir.7NG207100, Pavir.7NG207300, Pavir.7NG207700, Pavir.7NG208600,
Pavir.7NG209400, Pavir.7NG210200, Pavir.7NG210400, Pavir.7NG210900, Pavir.7NG211000, Pavir.7NG211300, Pavir.7NG211500, Pavir.7NG212200, Pavir.7NG212300, Pavir.7NG213800, Pavir.7NG214000, Pavir.7NG214100, Pavir.7NG215200, Pavir.7NG215300, Pavir.7NG216100, Pavir.7NG216500, Pavir.7NG217200, Pavir.7NG217800, Pavir.7NG218200, Pavir.7NG218400, Pavir.7NG218500, Pavir.7NG218600, Pavir.7NG218900, Pavir.7NG219100, Pavir.7NG219200,
Pavir.7NG219300, Pavir.7NG219500, Pavir.7NG219800, Pavir.7NG220200, Pavir.7NG220400, Pavir.7NG220900, Pavir.7NG221300, Pavir.7NG221600, Pavir.7NG222700, Pavir.7NG222800, Pavir.7NG223100, Pavir.7NG223200, Pavir.7NG223300, Pavir.7NG223700, Pavir.7NG224700, Pavir.7NG225200, Pavir.7NG225800, Pavir.7NG225900, Pavir.7NG226000, Pavir.7NG226100, Pavir.7NG226200, Pavir.7NG226800, Pavir.7NG226900, Pavir.7NG227000, Pavir.7NG227200,
Pavir.7NG227300, Pavir.7NG227400, Pavir.7NG227500, Pavir.7NG227800, Pavir.7NG228300, Pavir.7NG229000, Pavir.7NG229100, Pavir.7NG229400, Pavir.7NG229500, Pavir.7NG229700, Pavir.7NG229900, Pavir.7NG230000, Pavir.7NG230200, Pavir.7NG230700, Pavir.7NG230800, Pavir.7NG231100, Pavir.7NG231500, Pavir.7NG231700, Pavir.7NG233400, Pavir.7NG233700, Pavir.7NG234300, Pavir.7NG234600, Pavir.7NG234900, Pavir.7NG235400, Pavir.7NG235900,
Pavir.7NG236400, Pavir.7NG237300, Pavir.7NG237400, Pavir.7NG237700, Pavir.7NG237800, Pavir.7NG237900, Pavir.7NG238400, Pavir.7NG239200, Pavir.7NG239300, Pavir.7NG239500, Pavir.7NG239800, Pavir.7NG240000, Pavir.7NG240800, Pavir.7NG241400, Pavir.7NG242200, Pavir.7NG242300, Pavir.7NG242500, Pavir.7NG243100, Pavir.7NG243300, Pavir.7NG243700, Pavir.7NG243800, Pavir.7NG244100, Pavir.7NG244700, Pavir.7NG244800, Pavir.7NG245100,
Pavir.7NG245500, Pavir.7NG245700, Pavir.7NG246700, Pavir.7NG247000, Pavir.7NG247200, Pavir.7NG247400, Pavir.7NG247500, Pavir.7NG247700, Pavir.7NG248800, Pavir.7NG249100, Pavir.7NG249500, Pavir.7NG249600, Pavir.7NG250500, Pavir.7NG250900, Pavir.7NG251000, Pavir.7NG251300, Pavir.7NG251500, Pavir.7NG251800, Pavir.7NG251900, Pavir.7NG252500, Pavir.7NG252600, Pavir.7NG253600, Pavir.7NG255200, Pavir.7NG256000, Pavir.7NG256400

Regulon: Pavir.9KG336200 targets
